Organism: Mus musculus (translated from human by orthology)

Regulation collected from pathway and interaction resources:
1. Ar (Androgen receptor) regulates transcription of [this gene product] [HTRIdb; PMID 20610535]

Target: Ift52
Identifier: Q62559
Protein name: Intraflagellar transport protein 52 homolog